Glutathione metabolism in Nitrosomonas eutropha C91

Class: Sulfur metabolism. Proteins placed by automatic annotation (unreviewed entries).

Member: glutathione gamma-glutamate hydrolase (EC 3.4.19.13); gamma-glutamyltransferase (EC 2.3.2.2). Genes: Neut_1843 (Q0AF06)
  an S-substituted glutathione + H2O = an S-substituted L-cysteinylglycine + L-glutamate [RHEA:59468]
  an N-terminal (5-L-glutamyl)-[peptide] + an alpha-amino acid = 5-L-glutamyl amino acid + an N-terminal L-alpha-aminoacyl-[peptide] [RHEA:23904]
  glutathione + H2O = L-cysteinylglycine + L-glutamate [RHEA:28807]
